One subsystem of Paraburkholderia_fungorum_MAG_04_testmultiplegenomes (TheMEMOLab/SalmonMicrobialGenomeAtlas_SMGA), a genome-scale metabolic model of Paraburkholderia fungorum: 13 reactions and 14 genes.
The model file names no subsystems; reactions are grouped by the subsystem or pathway that their identifiers have in BiGG, VMH, KEGG or MetaCyc, so a group may be only a fragment of its pathway.

1. GTP 8 9 hydrolase, EC 3.5.4.16
   H2O + GTP => Formamidopyrimidine nucleoside triphosphate  (cytosol)
   Genes: Paraburkholderia_fungorum_MAG_04__testmultiplegenomes.RAST.CDS.9150 or (Paraburkholderia_fungorum_MAG_04__testmultiplegenomes.RAST.CDS.5330 or Paraburkholderia_fungorum_MAG_04__testmultiplegenomes.RAST.CDS.5050)

2. formamidopyrimidine nucleoside triphosphate amidohydrolase, EC 3.5.4.16
   H2O + Formamidopyrimidine nucleoside triphosphate <=> H+ + Formate + 2,5-Diaminopyrimidine nucleoside triphosphate  (cytosol)
   Genes: Paraburkholderia_fungorum_MAG_04__testmultiplegenomes.RAST.CDS.9150 or (Paraburkholderia_fungorum_MAG_04__testmultiplegenomes.RAST.CDS.5050 or Paraburkholderia_fungorum_MAG_04__testmultiplegenomes.RAST.CDS.5330)

3. 2 5 Diaminopyrimidine nucleoside triphosphate mutase, EC 3.5.4.16
   2,5-Diaminopyrimidine nucleoside triphosphate <=> 2,5-Diamino-6-(5-triphosphoryl-3,4-trihydroxy-2-oxopentyl)- amino-4-oxopyrimidine  (cytosol)
   Genes: Paraburkholderia_fungorum_MAG_04__testmultiplegenomes.RAST.CDS.9150 or (Paraburkholderia_fungorum_MAG_04__testmultiplegenomes.RAST.CDS.5050 or Paraburkholderia_fungorum_MAG_04__testmultiplegenomes.RAST.CDS.5330) or Paraburkholderia_fungorum_MAG_04__testmultiplegenomes.RAST.CDS.7681

4. 2 Amino 4 hydroxy 6 erythro 1 2 3 trihydroxypropyl dihydropteridine triphosphate hydrolase, EC 3.5.4.16
   2,5-Diamino-6-(5-triphosphoryl-3,4-trihydroxy-2-oxopentyl)- amino-4-oxopyrimidine => H2O + 2-Amino-4-hydroxy-6-(erythro-1,2,3-trihydroxypropyl)dihydropteridine triphosphate  (cytosol)
   Genes: Paraburkholderia_fungorum_MAG_04__testmultiplegenomes.RAST.CDS.4310 or Paraburkholderia_fungorum_MAG_04__testmultiplegenomes.RAST.CDS.9150 or (Paraburkholderia_fungorum_MAG_04__testmultiplegenomes.RAST.CDS.5050 or Paraburkholderia_fungorum_MAG_04__testmultiplegenomes.RAST.CDS.5330)

5. 2 Amino 4 hydroxy 6 erythro 1 2 3 trihydroxypropyl dihydropteridine triphosphate phosphohydrolase alkaline optimum, EC 3.1.3.1
   3 H2O + 2-Amino-4-hydroxy-6-(erythro-1,2,3-trihydroxypropyl)dihydropteridine triphosphate => 3 H+ + 3 Phosphate + Dihydroneopterin  (cytosol)
   Genes: Paraburkholderia_fungorum_MAG_04__testmultiplegenomes.RAST.CDS.5033

6. 2 amino 4 hydroxy 6 D erythro 1 2 3 trihydroxypropyl 7 8 dihydropteridine glycolaldehyde lyase, EC 4.1.2.25
   Dihydroneopterin <=> 6-hydroxymethyl dihydropterin + Glycolaldehyde  (cytosol)
   Genes: Paraburkholderia_fungorum_MAG_04__testmultiplegenomes.RAST.CDS.3918

7. 2 amino 4 hydroxy 6 hydroxymethyl 7 8 dihydropteridine 4 aminobenzoate 2 amino 4 hydroxydihydropteridine 6 methenyltransferase, EC 2.5.1.15
   4-Aminobenzoate + 6-hydroxymethyl dihydropterin <=> H2O + Dihydropteroate  (cytosol)
   Genes: Paraburkholderia_fungorum_MAG_04__testmultiplegenomes.RAST.CDS.4097 or Paraburkholderia_fungorum_MAG_04__testmultiplegenomes.RAST.CDS.1047

8. 7 8 dihydropteroate L glutamate ligase ADP forming, EC 6.3.2.12, 6.3.2.17
   ATP + L-Glutamate + Dihydropteroate => H+ + ADP + Phosphate + 7,8-Dihydrofolate  (cytosol)
   Genes: (Paraburkholderia_fungorum_MAG_04__testmultiplegenomes.RAST.CDS.2015 or Paraburkholderia_fungorum_MAG_04__testmultiplegenomes.RAST.CDS.9091) and (Paraburkholderia_fungorum_MAG_04__testmultiplegenomes.RAST.CDS.9091 or Paraburkholderia_fungorum_MAG_04__testmultiplegenomes.RAST.CDS.2015)

9. ATP 2 amino 4 hydroxy 6 hydroxymethyl 7 8 dihydropteridine 6 pyrophosphotransferase, EC 2.7.6.3
   ATP + 6-hydroxymethyl dihydropterin => H+ + AMP + 6-hydroxymethyl-dihydropterin pyrophosphate  (cytosol)
   Genes: Paraburkholderia_fungorum_MAG_04__testmultiplegenomes.RAST.CDS.1047

10. 2 amino 4 hydroxy 6 hydroxymethyl 7 8 dihydropteridine diphosphate 4 aminobenzoate 2 amino 4 hydroxydihydropteridine 6 methenyltransferase, EC 2.5.1.15
   4-Aminobenzoate + 6-hydroxymethyl-dihydropterin pyrophosphate => H+ + Diphosphate + Dihydropteroate  (cytosol)
   Genes: Paraburkholderia_fungorum_MAG_04__testmultiplegenomes.RAST.CDS.4097 or Paraburkholderia_fungorum_MAG_04__testmultiplegenomes.RAST.CDS.1047

11. R04638, EC 3.6.1.-, 3.6.1.67
   H2O + 2-Amino-4-hydroxy-6-(erythro-1,2,3-trihydroxypropyl)dihydropteridine triphosphate => 2 H+ + Diphosphate + Dihydroneopterin monophosphate  (cytosol)
   Genes: Paraburkholderia_fungorum_MAG_04__testmultiplegenomes.RAST.CDS.1152

12. chorismate L glutamine aminotransferase, EC 2.6.1.85
   L-Glutamine + Chorismate <=> L-Glutamate + 4-amino-4-deoxychorismate  (cytosol)
   Genes: Paraburkholderia_fungorum_MAG_04__testmultiplegenomes.RAST.CDS.4356 or Paraburkholderia_fungorum_MAG_04__testmultiplegenomes.RAST.CDS.1051

13. 4 amino 4 deoxychorismate pyruvate lyase, EC 4.1.3.38
   4-amino-4-deoxychorismate => H+ + Pyruvate + 4-Aminobenzoate  (cytosol)
   Genes: Paraburkholderia_fungorum_MAG_04__testmultiplegenomes.RAST.CDS.1051

Genes: Paraburkholderia_fungorum_MAG_04__testmultiplegenomes.RAST.CDS.9150, Paraburkholderia_fungorum_MAG_04__testmultiplegenomes.RAST.CDS.5330, Paraburkholderia_fungorum_MAG_04__testmultiplegenomes.RAST.CDS.5050, Paraburkholderia_fungorum_MAG_04__testmultiplegenomes.RAST.CDS.4356, Paraburkholderia_fungorum_MAG_04__testmultiplegenomes.RAST.CDS.1051, Paraburkholderia_fungorum_MAG_04__testmultiplegenomes.RAST.CDS.2015, Paraburkholderia_fungorum_MAG_04__testmultiplegenomes.RAST.CDS.9091, Paraburkholderia_fungorum_MAG_04__testmultiplegenomes.RAST.CDS.4097, Paraburkholderia_fungorum_MAG_04__testmultiplegenomes.RAST.CDS.1047, Paraburkholderia_fungorum_MAG_04__testmultiplegenomes.RAST.CDS.3918, Paraburkholderia_fungorum_MAG_04__testmultiplegenomes.RAST.CDS.5033, Paraburkholderia_fungorum_MAG_04__testmultiplegenomes.RAST.CDS.1152, Paraburkholderia_fungorum_MAG_04__testmultiplegenomes.RAST.CDS.4310, Paraburkholderia_fungorum_MAG_04__testmultiplegenomes.RAST.CDS.7681

Subsystem: Folate biosynthesis